One subsystem of EMBL GEMs Piscirickettsia litoralis Y2, a genome-scale metabolic model of Piscirickettsia litoralis Y2: 12 reactions and 7 genes.
The model file names no subsystems; reactions are grouped by the subsystem or pathway that their identifiers have in BiGG, VMH, KEGG or MetaCyc, so a group may be only a fragment of its pathway.

1. Murein D,D-carboxypeptidase (murein5p3p) (periplasm), EC 3.4.16.4
   H2O + Two linked disacharide pentapeptide and tripeptide murein units (uncrosslinked, middle of chain) -> D-Alanine + Two linked disacharide tetrapeptide and tripeptide murein units (uncrosslinked, middle of chain)  (periplasm)
   Genes: WP_069312173.1 or WP_069312566.1 or WP_069312717.1

2. Murein L,D-carboxypeptidase (murein4p3p) (periplasm), EC 3.4.17.13
   H2O + Two linked disacharide tetrapeptide and tripeptide murein units (uncrosslinked, middle of chain) -> D-Alanine + Two linked disacharide tripeptide murein units (uncrosslinked, middle of chain)  (periplasm)

3. Murein polymerizing transglycosylase
   2 Undecaprenyl-diphospho-N-acetylmuramoyl-(N-acetylglucosamine)-L-ala-D-glu-meso-2,6-diaminopimeloyl-D-ala-D-ala [cytosol] -> 2 H+ [cytosol] + 2 Undecaprenyl diphosphate [cytosol] + Two linked disacharide pentapeptide murein units (uncrosslinked, middle of chain) [periplasm]
   Genes: WP_069312672.1 or WP_069312854.1

4. Murein crosslinking transpeptidase 1A:(A2pm->D-ala) (periplasm)
   Two linked disacharide pentapeptide murein units (uncrosslinked, middle of chain) -> D-Alanine + Two disacharide linked murein units, pentapeptide crosslinked tetrapeptide (A2pm->D-ala) (middle of chain)  (periplasm)
   Genes: WP_069312672.1 or WP_069312854.1 or WP_077216835.1 or WP_077216958.1

5. Murein D,D-carboxypeptidase (murein5px4p) (periplasm), EC 3.4.16.4
   H2O + Two disacharide linked murein units, pentapeptide crosslinked tetrapeptide (A2pm->D-ala) (middle of chain) -> D-Alanine + Two disacharide linked murein units, tetrapeptide corsslinked tetrapeptide (A2pm->D-ala) (middle of chain)  (periplasm)
   Genes: WP_069312173.1 or WP_069312566.1 or WP_069312717.1

6. Murein L,D-carboxypeptidase (murein5px4p) (periplasm), EC 3.4.17.13
   H2O + Two disacharide linked murein units, pentapeptide crosslinked tetrapeptide (A2pm->D-ala) (middle of chain) -> D-Alanyl-D-alanine + Two disacharide linked murein units, tripeptide crosslinked tetrapeptide (A2pm->D-ala) (middle of chain)  (periplasm)

7. Murein crosslinking transpeptidase 1B:(A2pm->A2pm) (periplasm)
   Two linked disacharide pentapeptide murein units (uncrosslinked, middle of chain) -> D-Alanyl-D-alanine + Two disacharide linked murein units, pentapeptide corsslinked tripeptide (A2pm->A2pm) (middle of chain)  (periplasm)
   Genes: WP_069312672.1 or WP_069312854.1

8. Murein D,D-carboxypeptidase (murein5p5p) (periplasm), EC 3.4.16.4
   H2O + Two linked disacharide pentapeptide murein units (uncrosslinked, middle of chain) -> D-Alanine + Two linked disacharide pentapeptide and tetrapeptide murein units (uncrosslinked, middle of chain)  (periplasm)
   Genes: WP_069312173.1 or WP_069312566.1 or WP_069312717.1

9. Murein D,D-carboxypeptidase (murein5p4p) (periplasm), EC 3.4.16.4
   H2O + Two linked disacharide pentapeptide and tetrapeptide murein units (uncrosslinked, middle of chain) -> D-Alanine + Two linked disacharide tetrapeptide murein units (uncrosslinked, middle of chain)  (periplasm)
   Genes: WP_069312173.1 or WP_069312566.1 or WP_069312717.1

10. Murein polymerizing transglycosylase 2 (three linked units)
   Undecaprenyl-diphospho-N-acetylmuramoyl-(N-acetylglucosamine)-L-ala-D-glu-meso-2,6-diaminopimeloyl-D-ala-D-ala [cytosol] + Two linked disacharide pentapeptide murein units (uncrosslinked, middle of chain) [periplasm] -> H+ [cytosol] + Undecaprenyl diphosphate [cytosol] + Three linked disacharide pentapeptide murein units (uncrosslinked, middle of chain) [periplasm]
   Genes: WP_069312672.1

11. Murein crosslinking transpeptidase 1A:(A2pm->D-ala) (periplasm)
   Three linked disacharide pentapeptide murein units (uncrosslinked, middle of chain) -> 2 D-Alanine + Three disacharide linked murein units (pentapeptide crosslinked tetrapeptide (A2pm->D-ala) tetrapeptide corsslinked tetrapeptide (A2pm->D-ala)) (middle of chain)  (periplasm)
   Genes: WP_069312672.1 or WP_069312854.1 or WP_077216835.1 or WP_077216958.1

12. Murein D,D-carboxypeptidase (murein5px4px4p) (periplasm), EC 3.4.16.4
   H2O + Three disacharide linked murein units (pentapeptide crosslinked tetrapeptide (A2pm->D-ala) tetrapeptide corsslinked tetrapeptide (A2pm->D-ala)) (middle of chain) -> D-Alanine + Three disacharide linked murein units (tetrapeptide crosslinked tetrapeptide (A2pm->D-ala) & tetrapeptide corsslinked tetrapeptide (A2pm->D-ala)) (middle of chain)  (periplasm)
   Genes: WP_069312173.1 or WP_069312566.1 or WP_069312717.1

Genes: WP_069312672.1, WP_069312854.1, WP_077216835.1, WP_077216958.1, WP_069312173.1, WP_069312566.1, WP_069312717.1

Subsystem: Murein Biosynthesis